A KEGG organism pathway
Organism: Pseudomonas xantholysinigenes (Prokaryotes > Bacteria > other Gammaproteobacteria > Pseudomonas)
Projected from a reference pathway through KEGG orthologs, so not all of it need apply to this organism.
Only part of this genome's gene assignments is listed here.

[Reactions]
UDP-glucose <=> UDP-glucuronate. UDP-glucose + H2O + 2 NAD+ <=> UDP-glucuronate + 2 NADH + 2 H+ (R00286, EC 1.1.1.22). Catalysed by UDPglucose 6-dehydrogenase: HU772_012140.
D-Glucose 1-phosphate => UDP-glucose. UTP + D-Glucose 1-phosphate <=> Diphosphate + UDP-glucose (R00289, EC 2.7.7.9). Catalysed by UTP--glucose-1-phosphate uridylyltransferase: galU (HU772_010535).
2,5-Dioxopentanoate => 2-Oxoglutarate. 2,5-Dioxopentanoate + NADP+ + H2O <=> 2-Oxoglutarate + NADPH + H+ (R00264, EC 1.2.1.26). Catalysed by 2,5-dioxopentanoate dehydrogenase: HU772_018185.
D-Ribulose 5-phosphate <=> D-Xylulose 5-phosphate (R01529, EC 5.1.3.1). Catalysed by ribulose-phosphate 3-epimerase: rpe (HU772_002230).
D-Ribulose 1-phosphate <=> Glycerone phosphate + Glycolaldehyde (R12696, EC 4.1.2.17). Catalysed by L-fuculose-phosphate aldolase: HU772_011175.

This pathway is Pentose and glucuronate interconversions - Pseudomonas xantholysinigenes.
KEGG pathway pxn00040
Class: Metabolism > Carbohydrate metabolism
